7,8-dihydroneopterin triphosphate biosynthesis in Algoriphagus iocasae

Class: Cofactor biosynthesis. Proteins placed by automatic annotation (unreviewed entries).

Sub-pathway: 7,8-dihydroneopterin triphosphate from GTP
Step 1 of 1: GTP cyclohydrolase I (EC 3.5.4.16). Genes: folE (FHS59_000650, A0A841MR64)
  GTP + H2O = 7,8-dihydroneopterin 3'-triphosphate + formate + H(+) [RHEA:17473]
